NAD biosynthesis in Phoenicibacter congonensis Marseille-P3241

Genome GCF_900169485.1 (Actinomycetota); 5 of 9 orthologous groups present.

- NadC, Nicotinate-nucleotide pyrophosphorylase (COG0157; EC 2.4.2.19): B5449_RS02105 (WP_231961728.1, 284 aa)
- PncB, Nicotinate phosphoribosyltransferase (COG1488; EC 6.3.4.21): B5449_RS02530 (WP_079535620.1, 477 aa)
- NadD, Nicotinate mononucleotide adenylyltransferase (COG1057; EC 2.7.7.18): B5449_RS05345 (WP_079536384.1, 662 aa)
- NadE, NAD+ synthase (COG0171; EC 6.3.1.5): B5449_RS02275 (WP_079535515.1, 281 aa)
- PncC, Nicotinamide mononucleotide deamidase (COG1546; EC 3.5.1.42): B5449_RS04450 (WP_079535979.1, 382 aa)
Not found in this genome: NadB (COG0029), NadA (COG0379), NadR (COG1056), NadR3 (COG3172)
